Target: STOM
Organism: Homo sapiens
Evidence: text mining, prediction, high-throughput screens or automatic expansion of pathway diagrams; not curated as such by hand
Identifier: P27105
Protein name: Stomatin

Text-mined or predicted regulation:
1. PRKCA (Protein kinase C alpha type) acts on STOM [NetworKIN; PMID 17570479]
2. Transcription factors without a cited paper, each regulates transcription of STOM: CEBPA, CTCF, E2F1, EGR1, FOS, FOXP1, GATA2, HNF4A, MITF, SPI1, STAT1, TAL1 [PAZAR, DoRothEA confidence D]; ETS1 [ARACNe-GTEx, PAZAR, DoRothEA confidence D]; FOXA1, TFAP2C [ENCODE-proximal, PAZAR, DoRothEA confidence D]; FOXA2, GATA1, NR3C1, STAT3, TFAP2A [ENCODE-proximal]; MYC [ARACNe-GTEx, RegNetwork, TRED, DoRothEA confidence D]